A KEGG organism pathway
Organism: Terribacillus sp. DMT04 (Prokaryotes > Bacteria > Bacilli > Terribacillus)
Genes are placed on KEGG's reference pathway by orthology. The organism may not use every step.

[Reactions]
3-Hydroxyanthranilate => Cinnavalininate. 2 3-Hydroxyanthranilate + 4 Oxygen <=> Cinnavalininate + 2 Superoxide + 2 Hydrogen peroxide + 2 H+ (R02670, EC 1.11.1.6). Catalysed by catalase: KS242_08775, katA (KS242_12685).
Indole-3-acetaldehyde => Indole-3-acetate. Indole-3-acetaldehyde + NAD+ + H2O <=> Indole-3-acetate + NADH + H+ (R02678, EC 1.2.1.3). Catalysed by aldehyde dehydrogenase (NAD+): KS242_05160, KS242_15445.
(Indol-3-yl)acetamide => Indole-3-acetate. (Indol-3-yl)acetamide + H2O <=> Indole-3-acetate + Ammonia (R03096, EC 3.5.1.4). Catalysed by amidase: KS242_17185, KS242_14925.
2-Oxoadipate => Glutaryl-CoA. 2-Oxoadipate + CoA + NAD+ <=> Glutaryl-CoA + CO2 + NADH + H+ (R01933, EC 1.2.1.-). Catalysed by dihydrolipoyl dehydrogenase: lpdA (KS242_07280), lpdA (KS242_09910); 2-oxoglutarate dehydrogenase E2 component (dihydrolipoamide succinyltransferase): odhB (KS242_05375).
5-Hydroxyindoleacetaldehyde => 5-Hydroxyindoleacetate. 5-Hydroxyindoleacetaldehyde + NAD+ + H2O <=> 5-Hydroxyindoleacetate + H+ + NADH (R04903, EC 1.2.1.3). Catalysed by aldehyde dehydrogenase (NAD+): KS242_05160, KS242_15445.

Name of this pathway: Tryptophan metabolism - Terribacillus sp. DMT04
KEGG pathway taid00380
Class: Metabolism > Amino acid metabolism
